Glyoxylate and dicarboxylate metabolism in Lactobacillus hilgardii ATCC 8290
Subsystem of AGORA2 Lactobacillus hilgardii ATCC 8290, a genome-scale metabolic model of Lactobacillus hilgardii ATCC 8290, version 2.01. It holds 10 reactions and 5 genes.
Reactions are grouped by the subsystem they have in other AGORA2 strains.

1. Glycolaldehyde dehydrogenase, EC 1.2.1.21
   glycolaldehyde + Water + Nicotinamide adenine dinucleotide ⇌ glycolate + 2 proton + Nicotinamide adenine dinucleotide - reduced  (cytoplasm)
   Genes: 525327.3.peg.1095
   MetaNetX MNXR2565

2. Glycolate oxidase, EC 1.1.3.15
   glycolate + O2 → glyoxylate + Hydrogen peroxide  (cytoplasm)
   Genes: 525327.3.peg.1113
   Rhea 25314; KEGG R00475; MetaNetX MNXR100338

3. Glycolate dehydrogenase (NAD), EC 1.1.1.26
   glyoxylate + proton + Nicotinamide adenine dinucleotide - reduced → glycolate + Nicotinamide adenine dinucleotide  (cytoplasm)
   Genes: 525327.3.peg.178
   MetaNetX MNXR2759

4. Glycolate oxidase, EC 1.1.3.15
   glycolate + Ubiquinone-8 → glyoxylate + Ubiquinol-8  (cytoplasm)
   Genes: 525327.3.peg.1113
   MetaNetX MNXR55600

5. Glycolate Dehydrogenase (NADP), EC 1.1.1.79
   glyoxylate + proton + Nicotinamide adenine dinucleotide phosphate - reduced → glycolate + Nicotinamide adenine dinucleotide phosphate  (cytoplasm)
   Genes: 525327.3.peg.178
   Rhea 10995; KEGG R00465; MetaNetX MNXR100332

6. Glycolate oxidase, EC 1.1.3.15
   glycolate + Menaquinone 8 → glyoxylate + Menaquinol 8  (cytoplasm)
   Genes: 525327.3.peg.1113
   MetaNetX MNXR69173

7. Glycolate oxidase, EC 1.1.3.15
   2-Demethylmenaquinone 8 + glycolate → 2-Demethylmenaquinol 8 + glyoxylate  (cytoplasm)
   Genes: 525327.3.peg.1113
   MetaNetX MNXR69174

8. Phosphoglycolate Phosphatase, EC 3.1.3.18
   2-phosphonatoglycolate(3-) + Water → glycolate + hydrogenphosphate  (cytoplasm)
   Genes: 525327.3.peg.512
   MetaNetX MNXR4193

9. tartronate semialdehyde reductase irreversible
   2-Hydroxy-3-oxopropanoate + proton + Nicotinamide adenine dinucleotide - reduced → D-glycerate + Nicotinamide adenine dinucleotide  (cytoplasm)
   Genes: 525327.3.peg.1936

10. tartronate semialdehyde reductase, NADP, EC 1.1.1.60
   2-Hydroxy-3-oxopropanoate + proton + Nicotinamide adenine dinucleotide phosphate - reduced ⇌ D-glycerate + Nicotinamide adenine dinucleotide phosphate  (cytoplasm)
   Genes: 525327.3.peg.1936
   MetaNetX MNXR6034

Genes: 525327.3.peg.1095, 525327.3.peg.178, 525327.3.peg.1113, 525327.3.peg.512, 525327.3.peg.1936